DTDP-L-rhamnose biosynthesis in Lutibacter flavus

Class: Carbohydrate biosynthesis. Proteins placed by automatic annotation (unreviewed entries).

Member: dTDP-4-dehydrorhamnose 3,5-epimerase (EC 5.1.3.13). Genes: SAMN04488111_2904 (A0A238YYN0)
  dTDP-4-dehydro-6-deoxy-alpha-D-glucose = dTDP-4-dehydro-beta-L-rhamnose [RHEA:16969]
Member: dTDP-4-dehydrorhamnose reductase (EC 1.1.1.133). Genes: SAMN04488111_2905 (A0A238YXC6)
  dTDP-beta-L-rhamnose + NADP(+) = dTDP-4-dehydro-beta-L-rhamnose + NADPH + H(+) [RHEA:21796]
